(R)-pantothenate biosynthesis in Altererythrobacter lutimaris

Class: Cofactor biosynthesis. Proteins placed by automatic annotation (unreviewed entries).

Sub-pathway: (R)-pantoate from 3-methyl-2-oxobutanoate
Step 1 of 2: 3-methyl-2-oxobutanoate hydroxymethyltransferase (EC 2.1.2.11). Genes: panB (HUO12_02015, A0A850H8V9)
  (6R)-5,10-methylene-5,6,7,8-tetrahydrofolate + 3-methyl-2-oxobutanoate + H2O = 2-dehydropantoate + (6S)-5,6,7,8-tetrahydrofolate [RHEA:11824]

Sub-pathway: (R)-pantothenate from (R)-pantoate and beta-alanine
Step 1 of 1: pantoate--beta-alanine ligase (AMP-forming) (EC 6.3.2.1). Genes: panC (HUO12_11375, A0A850HD49)
  (R)-pantoate + beta-alanine + ATP = (R)-pantothenate + AMP + diphosphate + H(+) [RHEA:10912]
